L-kynurenine degradation in Sphingomonas aerophila

Class: Amino-acid degradation. Proteins placed by automatic annotation (unreviewed entries).

Sub-pathway: L-alanine and anthranilate from L-kynurenine
Step 1 of 1: kynureninase (EC 3.7.1.3). Genes: kynU (FHS94_000915, A0A7W9BBD4)
  L-kynurenine + H2O = anthranilate + L-alanine + H(+) [RHEA:16813]
  3-hydroxy-L-kynurenine + H2O = 3-hydroxyanthranilate + L-alanine + H(+) [RHEA:25143]
